Secondary metabolism > betaines > glycinebetaine biosynthesis > betaine-aldehyde dehydrogenase
Zoysia japonica ssp. nagirizaki, MapMan bin assignment (PLAZA 5.0)

Identifier: 9.3.1.2
Parent bin: Secondary metabolism > betaines > glycinebetaine biosynthesis

Genes assigned to this bin (3):
- Zjn_sc00015.1.g01030.1.sm.mkhc
- Zjn_sc00091.1.g00960.1.sm.mkhc
- Zjn_sc00194.1.g00350.1.am.mkhc
